Organism: Cinclus mexicanus. Proteins placed by automatic annotation (unreviewed entries).

Sub-pathway: sn-glycerol 3-phosphate from glycerol
Step 1 of 1: glycerol kinase (EC 2.7.1.30). Genes: Gk_1 (CINMEX_R06937, A0A7L2JP64)
  glycerol + ATP = sn-glycerol 3-phosphate + ADP + H(+) [RHEA:21644]

Pathway: glycerol degradation via glycerol kinase pathway (polyol metabolism) in Cinclus mexicanus.
